Organism: Brassica rapa FPsc
Source: Brapa_FPscCyc table of 20180702 (computationally predicted pathway/genome database)

Reactions in order:
1. a palmitoyl-[acp] + malonyl-CoA + H+ => a 3-oxooctadecanoyl-[acp] + CO2 + coenzyme A (EC 2.3.1.41)
   enzyme: 3-oxo-stearoyl-[acyl-carrier protein] synthase, encoded by Brara.B02146, Brara.F01359, Brara.G02250, Brara.G03316
2. a 3-oxooctadecanoyl-[acp] + NADPH + H+ => a (3R)-3-hydroxyoctadecanoyl-[acp] + NADP+ (EC 1.1.1.100)
   enzyme: 3-oxoacyl-[acyl-carrier-protein] reductase, encoded by Brara.I03782, Brara.I01135, Brara.H02770, Brara.H02074, Brara.G00233, Brara.F02524, Brara.F02521, Brara.D00416, Brara.D00415, Brara.D00412, Brara.D00410, Brara.D00409
   enzyme: 3-oxo-stearoyl-[acyl-carrier protein] reductase, encoded by Brara.I03033, Brara.G00869
3. a (3R)-3-hydroxyoctadecanoyl-[acp] => a (2E)-octadec-2-enoyl-[acp] + H2O (EC 4.2.1.59)
   enzyme: 3-hydroxyacyl-[acyl-carrier-protein] dehydratase, encoded by Brara.I04596, Brara.D01305, Brara.C00410, Brara.B00346
4. a (2E)-octadec-2-enoyl-[acp] + NADH + H+ => a stearoyl-[acp] + NAD+ (EC 1.3.1.9)
   enzyme: enoyl-[acyl-carrier-protein] reductase (NADH), encoded by Brara.K01543, Brara.F02303
   enzyme: trans-octadec-2-enoyl-[acyl-carrier-protein] reductase, encoded by Brara.G00458
5. a stearoyl-[acp] + H2O => stearate + a soluble [acyl-carrier protein] + H+ (EC 3.1.2.14)
   no enzyme is linked to this step in the database
6. stearate + coenzyme A + ATP => stearoyl-CoA + AMP + diphosphate (EC 6.2.1.3)
   enzyme: long-chain-fatty-acid--CoA ligase, encoded by Brara.K01290, Brara.F01464, Brara.E02478, Brara.B01633, Brara.A03665, Brara.I02551, Brara.I01297, Brara.I01196, Brara.G02142, Brara.F02856, Brara.E03323, Brara.E02536, Brara.E01703, Brara.E00062, Brara.D02836, Brara.C04007, Brara.C03135, Brara.B02745, Brara.A03074, Brara.A01389

Genes (45): Brara.B02146, Brara.F01359, Brara.G02250, Brara.G03316, Brara.I03782, Brara.I03033, Brara.I01135, Brara.H02770, Brara.H02074, Brara.G00869, Brara.G00233, Brara.F02524, Brara.F02521, Brara.D00416, Brara.D00415, Brara.D00412, Brara.D00410, Brara.D00409, Brara.I04596, Brara.D01305, Brara.C00410, Brara.B00346, Brara.K01543, Brara.F02303, Brara.G00458, Brara.K01290, Brara.F01464, Brara.E02478, Brara.B01633, Brara.A03665, Brara.I02551, Brara.I01297, Brara.I01196, Brara.G02142, Brara.F02856, Brara.E03323, Brara.E02536, Brara.E01703, Brara.E00062, Brara.D02836, Brara.C04007, Brara.C03135, Brara.B02745, Brara.A03074, Brara.A01389

Pathway name: stearate biosynthesis II (bacteria and plants)

Identifier: PWY-5989
Synonyms: stearic acid biosynthesis
Pathway class: Stearate Biosynthesis
Part of: superpathway of fatty acid biosynthesis II (plant)
Linked pathways: a palmitoyl-[acp] -> palmitate biosynthesis II (bacteria and plants); palmitate -> palmitate biosynthesis II (bacteria and plants)
Evidence in the reference record: computational

Summary (from the reference record of this pathway):
Stearate is a saturated fatty acid that occurs in many animal and vegetable fats and oils. It is an important constituent of milk fats, lard, and cocoa and shea butters. Stearate was first described by Michel Eugene Chevreul in 1823, and its name comes from Greek for "hard fat", reflecting the fact that stearate forms a waxy solid. In plants elongation to stearate appears to continue via [acp]-bound intermediates, and stearoyl-[acp] has been detected in many species [PMID 4831331]. The elongation from palmitoyl-[acp] to stearoyl-[acp] is catalyzed by KASII (beta-ketoacyl-[acp] synthase II). Stearoyl-[acp] can be hydrolyzed by acyl-ACP thioesterase enzymes, in which case the free fatty acids are exported to the cytosol [PMID 7734968]. A second route involves acyl-ACP desaturase enzymes, which introduce a double bond in the 9 position of stearoyl-[acp] to generate oleoyl-[acp] (see oleate biosynthesis I (plants)). Since the activity of the desaturase enzymes is often very high, oleate is often the main product of intraplastidial fatty acid synthesis [PMID 8652653].
